Amino sugar and nucleotide sugar metabolism - Fuscovulum ytuae
KEGG pathway fyt00520
Organism: Fuscovulum ytuae (Prokaryotes > Bacteria > Alphaproteobacteria > Fuscovulum)
Projected from a reference pathway through KEGG orthologs, so not all of it need apply to this organism.
Only part of this genome's gene assignments is listed here.
Class: Metabolism > Glycan biosynthesis and metabolism

UDP-MurNAc biosynthesis, Fru-6P => UDP-MurNAc (module M00995, complete in this genome):
Step 1: D-Fructose 6-phosphate => D-Glucosamine 6-phosphate. L-Glutamine + D-Fructose 6-phosphate <=> L-Glutamate + D-Glucosamine 6-phosphate (R00768, EC 2.6.1.16). Catalysed by glutamine---fructose-6-phosphate transaminase (isomerizing): glmS (QF092_06375), QF092_12680.
Step 2: D-Glucosamine 6-phosphate <=> alpha-D-Glucosamine 1-phosphate. alpha-D-Glucosamine 1-phosphate <=> D-Glucosamine 6-phosphate (R02060, EC 5.4.2.10). Catalysed by phosphoglucosamine mutase: glmM (QF092_00210).
Step 3: alpha-D-Glucosamine 1-phosphate => N-Acetyl-alpha-D-glucosamine 1-phosphate. Acetyl-CoA + alpha-D-Glucosamine 1-phosphate <=> CoA + N-Acetyl-alpha-D-glucosamine 1-phosphate (R05332, EC 2.3.1.157). Catalysed by bifunctional UDP-N-acetylglucosamine pyrophosphorylase / glucosamine-1-phosphate N-acetyltransferase: glmU (QF092_06370).
Step 4: N-Acetyl-alpha-D-glucosamine 1-phosphate => UDP-N-acetyl-alpha-D-glucosamine. UTP + N-Acetyl-alpha-D-glucosamine 1-phosphate <=> Diphosphate + UDP-N-acetyl-alpha-D-glucosamine (R00416, EC 2.7.7.23). Catalysed by bifunctional UDP-N-acetylglucosamine pyrophosphorylase / glucosamine-1-phosphate N-acetyltransferase: glmU.
Step 5: UDP-N-acetyl-alpha-D-glucosamine => UDP-N-acetyl-3-(1-carboxyvinyl)-D-glucosamine. Phosphoenolpyruvate + UDP-N-acetyl-alpha-D-glucosamine <=> UDP-N-acetyl-3-(1-carboxyvinyl)-D-glucosamine + Orthophosphate (R00660, EC 2.5.1.7). Catalysed by UDP-N-acetylglucosamine 1-carboxyvinyltransferase: murA (QF092_17610).
Step 6: UDP-N-acetyl-3-(1-carboxyvinyl)-D-glucosamine => UDP-N-acetylmuramate. UDP-N-acetylmuramate + NAD+ <=> UDP-N-acetyl-3-(1-carboxyvinyl)-D-glucosamine + NADH + H+ (R03191, EC 1.3.1.98). Catalysed by UDP-N-acetylmuramate dehydrogenase: murB (QF092_00040). Alternatively: UDP-N-acetylmuramate + NADP+ <=> UDP-N-acetyl-3-(1-carboxyvinyl)-D-glucosamine + NADPH + H+ (R03192, EC 1.3.1.98). Catalysed by UDP-N-acetylmuramate dehydrogenase: murB.

UDP-Glc biosynthesis, Glc => UDP-Glc (module M00549, complete in this genome):
Step 1: alpha-D-Glucose => alpha-D-Glucose 6-phosphate. ATP + alpha-D-Glucose <=> ADP + alpha-D-Glucose 6-phosphate (R01786, EC 2.7.1.2). Catalysed by glucokinase: QF092_03800.
Step 2: alpha-D-Glucose 6-phosphate <=> D-Glucose 1-phosphate. D-Glucose 1-phosphate <=> alpha-D-Glucose 6-phosphate (R00959, EC 5.4.2.2). Catalysed by phosphoglucomutase: QF092_05115.
Step 3: D-Glucose 1-phosphate <=> UDP-glucose. UTP + D-Glucose 1-phosphate <=> Diphosphate + UDP-glucose (R00289, EC 2.7.7.9). Catalysed by UTP--glucose-1-phosphate uridylyltransferase: galU (QF092_12500).

GDP-Man biosynthesis, Fru-6P => GDP-Man (module M01000, complete in this genome):
Step 1: D-Fructose 6-phosphate <=> D-Mannose 6-phosphate. D-Mannose 6-phosphate <=> D-Fructose 6-phosphate (R00772, EC 5.3.1.8). Catalysed by mannose-1-phosphate guanylyltransferase / mannose-6-phosphate isomerase: QF092_07050.
Step 2: D-Mannose 6-phosphate <=> D-Mannose 1-phosphate (R01818, EC 5.4.2.8). Catalysed by phosphomannomutase: QF092_07020.
Step 3: D-Mannose 1-phosphate <=> GDP-mannose. GTP + D-Mannose 1-phosphate <=> Diphosphate + GDP-mannose (R00885, EC 2.7.7.13). Catalysed by mannose-1-phosphate guanylyltransferase / mannose-6-phosphate isomerase: QF092_07050.

UDP-GlcA/GalA biosynthesis, UDP-Glc => UDP-GlcA => UDP-GalA (module M00999, complete in this genome):
Step 1: UDP-glucose => UDP-glucuronate. UDP-glucose + H2O + 2 NAD+ <=> UDP-glucuronate + 2 NADH + 2 H+ (R00286, EC 1.1.1.22). Catalysed by UDPglucose 6-dehydrogenase: QF092_08860.
Step 2: UDP-glucuronate <=> UDP-D-galacturonate (R01385, EC 5.1.3.6). Catalysed by UDP-glucuronate 4-epimerase: QF092_07955.

UDP-Galf biosynthesis, UDP-Glc => UDP-Galf (module M01004, complete in this genome):
Step 1: UDP-glucose <=> UDP-alpha-D-galactose (R00291, EC 5.1.3.2). Catalysed by UDP-glucose 4-epimerase: galE (QF092_08850), QF092_17355.
Step 2: UDP-alpha-D-galactose <=> UDP-alpha-D-galactofuranose (R00505, EC 5.4.99.9). Catalysed by UDP-galactopyranose mutase: QF092_05285.

UDP-MurNAc biosynthesis, anhMurNAc => UDP-MurNAc (module M00996, partly present):
Step 1: 1,6-Anhydro-N-acetyl-beta-muramate => N-Acetylmuramic acid 6-phosphate. ATP + 1,6-Anhydro-N-acetyl-beta-muramate + H2O <=> ADP + N-Acetylmuramic acid 6-phosphate (R12755, EC 2.7.1.170). Catalysed by anhydro-N-acetylmuramic acid kinase: QF092_04985.
Step 2: N-Acetylmuramic acid 6-phosphate => N-Acetylmuramate. Reaction R11785.
Step 3: N-Acetylmuramate => N-Acetylmuramic acid alpha-1-phosphate. N-Acetylmuramate + ATP <=> N-Acetylmuramic acid alpha-1-phosphate + ADP (R11024, EC 2.7.1.221). Catalysed by N-acetylmuramate 1-kinase: QF092_12900.
Step 4: N-Acetylmuramic acid alpha-1-phosphate => UDP-N-acetylmuramate. N-Acetylmuramic acid alpha-1-phosphate + UTP <=> UDP-N-acetylmuramate + Diphosphate (R11025, EC 2.7.7.99). Catalysed by N-acetyl-alpha-D-muramate 1-phosphate uridylyltransferase: QF092_12905.

Further reactions:
N-Acetyl-D-glucosamine 6-phosphate => D-Glucosamine 6-phosphate. N-Acetyl-D-glucosamine 6-phosphate + H2O <=> D-Glucosamine 6-phosphate + Acetate (R02059, EC 3.5.1.25). Catalysed by N-acetylglucosamine-6-phosphate deacetylase: nagA (QF092_12685).
N-Acetyl-D-glucosamine => N-Acetyl-alpha-D-glucosamine 1-phosphate. N-Acetyl-D-glucosamine + ATP <=> N-Acetyl-alpha-D-glucosamine 1-phosphate + ADP (R08968, EC 2.7.1.162, 2.7.1.-). Catalysed by N-acetylmuramate 1-kinase: QF092_12900.
D-Glucosamine => D-Glucosamine 6-phosphate. ATP + D-Glucosamine <=> ADP + D-Glucosamine 6-phosphate (R01961, EC 2.7.1.8). Catalysed by glucosamine kinase: QF092_12670.
Chitobiose => N-Acetyl-D-glucosamine. Chitobiose + H2O <=> 2 N-Acetyl-D-glucosamine (R00022, EC 3.2.1.52). Catalysed by beta-N-acetylhexosaminidase: QF092_03670.
N-Acetylmuramic acid 6-phosphate <=> N-Acetyl-D-glucosamine 6-phosphate. (R)-Lactate + N-Acetyl-D-glucosamine 6-phosphate <=> N-Acetylmuramic acid 6-phosphate + H2O (R08555, EC 4.2.1.126). Catalysed by N-acetylmuramic acid 6-phosphate etherase: QF092_12665.
alpha-D-Glucose 6-phosphate <=> beta-D-Fructose 6-phosphate (R02740, EC 5.3.1.9). Catalysed by glucose-6-phosphate isomerase: pgi (QF092_05050).
alpha-D-Glucose 6-phosphate <=> D-Fructose 6-phosphate (R13199, EC 5.3.1.9). Catalysed by glucose-6-phosphate isomerase: pgi.
D-Glucose 1-phosphate <=> ADP-glucose. ATP + D-Glucose 1-phosphate <=> Diphosphate + ADP-glucose (R00948, EC 2.7.7.27). Catalysed by glucose-1-phosphate adenylyltransferase: glgC (QF092_05130).
D-Glucose 1-phosphate <=> CDP-glucose. CTP + D-Glucose 1-phosphate <=> Diphosphate + CDP-glucose (R00956, EC 2.7.7.33). Catalysed by glucose-1-phosphate cytidylyltransferase: rfbF (QF092_17340).
D-Glucose 1-phosphate => dTDP-glucose. dTTP + D-Glucose 1-phosphate <=> Diphosphate + dTDP-glucose (R02328, EC 2.7.7.24). Catalysed by glucose-1-phosphate thymidylyltransferase: rfbA (QF092_13985).
1,4-beta-D-Xylan => D-Xylose. D-Xylose + 1,4-beta-D-Xylan <=> 1,4-beta-D-Xylan + H2O (R01433, EC 3.2.1.37). Catalysed by xylan 1,4-beta-xylosidase: QF092_01645.
UDP-L-arabinose <=> UDP-L-arabinofuranose (R09009, EC 5.4.99.9). Catalysed by UDP-galactopyranose mutase: QF092_05285.
D-Mannose => D-Mannose 6-phosphate. Protein N(pi)-phospho-L-histidine + D-Mannose <=> Protein histidine + D-Mannose 6-phosphate (R02630, EC 2.7.1.191). Catalysed by mannose PTS system EIIA component: QF092_15455.
D-Fructose => D-Fructose 6-phosphate. ATP + D-Fructose <=> ADP + D-Fructose 6-phosphate (R00760, EC 2.7.1.4). Catalysed by fructokinase: QF092_00710.

Modules complete in this genome:
UDP-Glc biosynthesis, Glc => UDP-Glc (M00549)
UDP-GlcNAc biosynthesis, prokaryotes, Fru-6P => UDP-GlcNAc (M00909)
UDP-MurNAc biosynthesis, Fru-6P => UDP-MurNAc (M00995)
UDP-GlcA/GalA biosynthesis, UDP-Glc => UDP-GlcA => UDP-GalA (M00999)
UDP-Galf biosynthesis, UDP-Glc => UDP-Galf (M01004)
GDP-Man biosynthesis, Fru-6P => GDP-Man (M01000)
